Pathway: RNA degradation - Lacimicrobium alkaliphilum
KEGG pathway lal03018
Organism: Lacimicrobium alkaliphilum (Prokaryotes > Bacteria > other Gammaproteobacteria > Lacimicrobium)
The steps and any description are KEGG's general ones. This genome's genes are matched to them by orthology.
Class: Genetic Information Processing > Folding, sorting and degradation

The correct processing, quality control and turnover of cellular RNA molecules are critical to many aspects in the expression of genetic information. In eukaryotes, two major pathways of mRNA decay exist and both pathways are initiated by poly(A) shortening of the mRNA. In the 5' to 3' pathway, this is followed by decapping which then permits the 5' to 3' exonucleolytic degradation of transcripts. In the 3' to 5' pathway, the exosome, a large multisubunit complex, plays a key role. The exosome exists in archaeal cells, too. In bacteria, endoribonuclease E, a key enzyme involved in RNA decay and processing, organizes a protein complex called degradosome. RNase E or R interacts with the phosphate-dependent exoribonuclease polynucleotide phosphorylase, DEAD-box helicases, and additional factors in the RNA-degrading complex.

Genes:
- AT746_04105: RNA pyrophosphohydrolase [K08311; EC 3.6.1.-]
- AT746_08915: hypothetical protein [K08300; EC 3.1.26.12]
- AT746_18260: RNA helicase [K03732; EC 5.6.2.7]
- eno (AT746_12580): enolase [K01689; EC 4.2.1.11]
- AT746_12150: polyribonucleotide nucleotidyltransferase [K00962; EC 2.7.7.8]
- AT746_05135: hypothetical protein [K11927; EC 5.6.2.7]
- AT746_02445: exoribonuclease R [K12573; EC 3.1.13.1]
- AT746_03925: RNA helicase [K05592; EC 5.6.2.7]
- AT746_19345: ATP-dependent DNA helicase RecQ [K03654; EC 5.6.2.4]
- AT746_07370: recombinase RecQ [K03654; EC 5.6.2.4]
- rho (AT746_18270): transcription termination factor Rho [K03628]
- AT746_10035: ATP-dependent 6-phosphofructokinase [K00850; EC 2.7.1.11]
- dnaK (AT746_07800): molecular chaperone DnaK [K04043]
- groEL (AT746_01225): molecular chaperone GroEL [K04077; EC 5.6.1.7]
- AT746_18330: RNA-binding protein hfq [K03666]
- AT746_14750: polyphosphate kinase [K00937; EC 2.7.4.1]
- AT746_09785: polyphosphate kinase [K22468; EC 2.7.4.34]
- AT746_02300: poly(A) polymerase [K00970; EC 2.7.7.19]
